Pathway: Flagellar assembly - Phaeobacter inhibens DSM 17395
KEGG pathway pga02040
Organism: Phaeobacter inhibens DSM 17395 (Prokaryotes > Bacteria > Alphaproteobacteria > Phaeobacter)
Genes are placed on KEGG's reference pathway by orthology. The organism may not use every step.
Class: Cellular Processes > Cell motility

Genes
fliE (PGA1_c35810): putative flagellar hook-basal body complex protein FliE [K02408]
fliF (PGA1_c35640): flagellar M-ring protein FliF [K02409]
fliG (PGA1_c18800): putative flagellar motor switch protein FliG [K02410]
fliI (PGA1_c35840): flagellum-specific ATP synthase FliI [K02412; EC 7.4.2.8]
fliL1 (PGA1_c35650): putative flagellar basal body-associated protein FliL [K02415]
fliL2 (PGA1_c35750): putative flagellar basal body-associated protein FliL [K02415]
PGA1_c12720: hypothetical protein [K02416]
fliN (PGA1_c35620): flagellar motor switch protein FliN [K02417]
fliP (PGA1_c35610): flagellar biosynthetic protein FliP [K02419]
fliQ (PGA1_c35800): flagellar biosynthetic protein FliQ [K02420]
fliR (PGA1_c35720): flagellar biosynthetic protein FliR [K02421]
flhA (PGA1_c35710): flagellar biosynthetic protein FlhA [K02400]
flhB (PGA1_c35730): flagellar biosynthetic protein FlhB [K02401]
flgA (PGA1_c35770): putative flagella basal body P-ring formation protein FlgA [K02386]
flgB (PGA1_c35830): putative flagellar basal-body rod protein FlgB [K02387]
flgC (PGA1_c35820): flagellar basal-body rod protein FlgC [K02388]
PGA1_c35910: putative flagellar hook capping protein [K02389]
flgE (PGA1_c35570): flagellar hook protein FlgE [K02390]
flgF (PGA1_c35790): flagellar basal-body rod protein FlgF [K02391]
flgG (PGA1_c35780): flagellar basal-body rod protein FlgG [K02392]
flgH (PGA1_c35760): flagellar L-ring protein FlgH [K02393]
flgI (PGA1_c35600): flagellar P-ring protein FlgI [K02394]
PGA1_c35890: putative rod-binding protein [K02395]
flgK (PGA1_c35580): flagellar hook-associated protein FlgK [K02396]
PGA1_c35590: hypothetical protein [K02397]
PGA1_c35870: putative flagellin [K02406]
motA (PGA1_c35680): chemotaxis protein MotA [K02556]
PGA1_c35560: chemotaxis protein MotB-like protein [K02557]
rpoD (PGA1_c08800): RNA polymerase sigma factor RpoD [K03086]
